Organism: Aegilops tauschii
Source: MapMan bin assignment (PLAZA 5.0)

Subgroup 1 (8):
AET1Gv20719900 AET1Gv20722800 AET2Gv20951800 AET3Gv20205000 AET3Gv20773700 AET3Gv21261200 AET4Gv20458500 AET7Gv20329400

Subgroup 2 (4):
AET2Gv20923800, AET3Gv20944400, AET5Gv20463000, AET7Gv20084000

MapMan bin: Protein modification > phosphorylation > TKL protein kinase superfamily > LRR-VIII protein kinase families
Identifier: 18.4.1.8
Parent bin: Protein modification > phosphorylation > TKL protein kinase superfamily
Child terms with annotated genes: Protein modification > phosphorylation > TKL protein kinase superfamily > LRR-VIII protein kinase families > protein kinase (LRR-VIII-1) (8); Protein modification > phosphorylation > TKL protein kinase superfamily > LRR-VIII protein kinase families > protein kinase (LRR-VIII-2) (4)
